L-methionine biosynthesis via de novo pathway in Aedes aegypti

Class: Amino-acid biosynthesis. Proteins placed by automatic annotation (unreviewed entries).

Other members. Genes: 5565322 (Q17C46)
